Organism: Carica papaya
Source: MapMan bin assignment (PLAZA 5.0)

Genes assigned to this bin (2):
- Cpa.g.sc131.32
- Cpa.g.sc131.35

MapMan bin: RNA processing > mRNA silencing > miRNA pathway > HYL1-interacting scaffold factor (CARP9)
Identifier: 16.9.2.4
Parent bin: RNA processing > mRNA silencing > miRNA pathway
